Heparin biosynthesis in Cyphomyrmex costatus

Class: Glycan metabolism. Proteins placed by automatic annotation (unreviewed entries).

Member: heparosan-N-sulfate-glucuronate 5-epimerase (EC 5.1.3.17). Genes: ALC62_08418 (A0A195CJ32)
  [heparosan-N-sulfate](n) = [heparan-N-sulfate](n) [RHEA:20197]
Other members. Genes: ALC62_08217 (A0A195CJT5)
